MapMan bin: Chromatin organisation > post-translational histone modification > histone acetylation > NuA4 histone acetyltransferase complex
Species: Allium sativum
Database: MapMan bin assignment (PLAZA 5.0)
Identifier: 12.3.1.1
Parent bin: Chromatin organisation > post-translational histone modification > histone acetylation
Child terms with annotated genes: Chromatin organisation > post-translational histone modification > histone acetylation > NuA4 histone acetyltransferase complex > Piccolo module (6); Chromatin organisation > post-translational histone modification > histone acetylation > NuA4 histone acetyltransferase complex > assembly platform (6); Chromatin organisation > post-translational histone modification > histone acetylation > NuA4 histone acetyltransferase complex > TINTIN module (4); Chromatin organisation > post-translational histone modification > histone acetylation > NuA4 histone acetyltransferase complex > helicase component RVB (3); Chromatin organisation > post-translational histone modification > histone acetylation > NuA4 histone acetyltransferase complex > module shared with NuA4/SWR1 complexes (3)

Chromatin organisation > post-translational histone modification > histone acetylation > NuA4 histone acetyltransferase complex > Piccolo module (6):
Asa2G04759, Asa8G04083, Asa6G02794, Asa7G05611, Asa3G04173, Asa7G01536

Chromatin organisation > post-translational histone modification > histone acetylation > NuA4 histone acetyltransferase complex > assembly platform (6):
Asa3G01574 Asa3G01576 Asa6G06205 Asa3G01575 Asa3G01622 Asa1G02246

Chromatin organisation > post-translational histone modification > histone acetylation > NuA4 histone acetyltransferase complex > TINTIN module (4):
- Asa2G07111
- Asa2G01325
- Asa2G07048
- Asa2G07051

Chromatin organisation > post-translational histone modification > histone acetylation > NuA4 histone acetyltransferase complex > helicase component RVB (3):
Asa2G01134, Asa4G03842, Asa5G03231

Chromatin organisation > post-translational histone modification > histone acetylation > NuA4 histone acetyltransferase complex > module shared with NuA4/SWR1 complexes (3):
- Asa4G06070
- Asa6G00843
- Asa6G05141
